Ether lipid biosynthesis in Diversispora epigaea

Class: Glycerolipid metabolism. Proteins placed by automatic annotation (unreviewed entries).

Member: alkylglycerone-phosphate synthase (EC 2.5.1.26). Genes: Glove_218g9 (A0A397IGH8), Glove_218g10 (A0A397IJH3), Glove_218g15 (A0A397IQN3)
  a long chain fatty alcohol + a 1-acylglycerone 3-phosphate = a 1-O-alkylglycerone 3-phosphate + a long-chain fatty acid + H(+) [RHEA:36171]
